One subsystem of Gut microbiome atlas model msp_0988, a genome-scale metabolic model of unclassified Oscillibacter (metagenomic species pangenome msp_0988): 10 reactions.
The model file names no subsystems; reactions are grouped by the subsystem or pathway that their identifiers have in BiGG, VMH, KEGG or MetaCyc, so a group may be only a fragment of its pathway.

1. L-2-Aminoadipate:2-oxoglutarate aminotransferase, EC 2.6.1.39
   2-Oxoglutarate + L-2-Aminoadipate ⇌ L-Glutamate + 2-Oxoadipate  (cytosol)

2. Acetyl-L,L-diaminopimelate aminotransferase, EC 2.6.1.-
   2-Oxoglutarate + N-acetyl-LL-2,6-diaminopimelate ⇌ L-Glutamate + L-2-Acetamido-6-oxopimelate  (cytosol)

3. Acetyl-CoA:L-2,3,4,5-tetrahydrodipicolinate N2-acetyltransferase, EC 2.3.1.89
   H2O + Acetyl-CoA + tetrahydrodipicolinate ⇌ CoA + L-2-Acetamido-6-oxopimelate  (cytosol)

4. N6-Acetyl-LL-2,6-diaminoheptanedioate amidohydrolase, EC 3.5.1.47
   H2O + N-acetyl-LL-2,6-diaminopimelate → Acetate + LL-2,6-Diaminopimelate  (cytosol)

5. LL-2,6-Diaminoheptanedioate 2-epimerase, EC 5.1.1.7
   LL-2,6-Diaminopimelate ⇌ meso-2,6-Diaminopimelate  (cytosol)

6. UDP-N-acetylmuramoyl-L-alanyl-D-glutamate:meso-2,6-, EC 6.3.2.13
   ATP + meso-2,6-Diaminopimelate + UDP-N-acetylmuramoyl-L-alanyl-D-glutamate → ADP + Phosphate + H+ + UDP-N-acetylmuramoyl-L-alanyl-D-gamma-glutamyl-meso-2-6-diaminopimelate  (cytosol)

7. UDP-N-acetylmuramoyl-L-alanyl-D-glutamyl-meso-2,6-, EC 6.3.2.10, 6.3.2.15
   ATP + Ala-Ala + UDP-N-acetylmuramoyl-L-alanyl-D-gamma-glutamyl-meso-2-6-diaminopimelate → ADP + Phosphate + H+ + UDP-N-acetylmuramoyl-L-alanyl-D-glutamyl-6-carboxy-L-lysyl-D-alanyl- D-alanine  (cytosol)

8. 2-Hydroxybutane-1,2,4-tricarboxylate hydro-lyase, EC 4.2.1.36, 4.2.1.79
   Homocitrate ⇌ H2O + cis-Homoaconitate  (cytosol)

9. Homoisocitrate hydro-lyase, EC 4.2.1.36
   Homoisocitrate ⇌ H2O + cis-Homoaconitate  (cytosol)

10. 2,3,4,5-Tetrahydrodipicolinate:NADP+ oxidoreductase, EC 1.3.1.26
   NADP + tetrahydrodipicolinate ⇌ NADPH + H+ + Dihydrodipicolinate  (cytosol)

Subsystem: Lysine biosynthesis